Organism: Triticum turgidum
Source: MapMan bin assignment (PLAZA 5.0)

Genes assigned to this bin (2):
- TRITD1Av1G192270
- TRITD1Bv1G182700

MapMan bin: Protein homeostasis > ubiquitin-proteasome system > membrane-associated protein degradation > chloroplast-associated protein degradation (CHLORAD) > protein retrotranslocase (SP2)
Identifier: 19.2.4.3.2
Parent bin: Protein homeostasis > ubiquitin-proteasome system > membrane-associated protein degradation > chloroplast-associated protein degradation (CHLORAD)
